Glycolysis in Candida viswanathii

Class: Carbohydrate degradation. Proteins placed by automatic annotation (unreviewed entries).

Sub-pathway: D-glyceraldehyde 3-phosphate and glycerone phosphate from D-glucose
Step 1 of 4: hexokinase (EC 2.7.1.1); glucokinase (EC 2.7.1.2). Genes: HXK2_0 (Cantr_07457, A0A367Y1D5), HXK2_1 (Cantr_09454, A0A367YAK8)
  D-glucose + ATP = D-glucose 6-phosphate + ADP + H(+) [RHEA:17825]
  a D-hexose + ATP = a D-hexose 6-phosphate + ADP + H(+) [RHEA:22740]
  D-fructose + ATP = D-fructose 6-phosphate + ADP + H(+) [RHEA:16125]
Step 2 of 4: glucose-6-phosphate isomerase (EC 5.3.1.9). Genes: PGI1_0 (Cantr_07601, A0A367Y0A3), PGI1_1 (Cantr_09309, A0A367YC51)
  alpha-D-glucose 6-phosphate = beta-D-fructose 6-phosphate [RHEA:11816]
Step 3 of 4: 6-phosphofructokinase (EC 2.7.1.11). Genes: PFK1 (Cantr_00534, A0A367YGB9), PFK2_0 (Cantr_01086, A0A367YIG2), PFK2_1 (Cantr_02128, A0A367YKQ3)
  beta-D-fructose 6-phosphate + ATP = beta-D-fructose 1,6-bisphosphate + ADP + H(+) [RHEA:16109]
Step 4 of 4: fructose-bisphosphate aldolase (EC 4.1.2.13). Genes: FBA1 (Cantr_07244, A0A367Y0J4)
  beta-D-fructose 1,6-bisphosphate = D-glyceraldehyde 3-phosphate + dihydroxyacetone phosphate [RHEA:14729]

Sub-pathway: D-glyceraldehyde 3-phosphate from glycerone phosphate
Step 1 of 1: triose-phosphate isomerase (EC 5.3.1.1). Genes: TPI1_1 (Cantr_06059, A0A367XVF5), TPI1_0 (Cantr_00433, A0A367YEY3)
  D-glyceraldehyde 3-phosphate = dihydroxyacetone phosphate [RHEA:18585]

Sub-pathway: pyruvate from D-glyceraldehyde 3-phosphate
Step 1 of 5: glyceraldehyde-3-phosphate dehydrogenase (phosphorylating) (EC 1.2.1.12); glyceraldehyde-3-phosphate dehydrogenase (NAD(P)(+)) (phosphorylating) (EC 1.2.1.59). Genes: TDH1_1 (Cantr_06116, A0A367XVR2), TDH1_0 (Cantr_00381, A0A367YER2)
  D-glyceraldehyde 3-phosphate + phosphate + NAD(+) = (2R)-3-phospho-glyceroyl phosphate + NADH + H(+) [RHEA:10300]
Step 3 of 5: phosphoglycerate mutase (2,3-diphosphoglycerate-dependent) (EC 5.4.2.11); phosphoglycerate mutase (2,3-diphosphoglycerate-independent) (EC 5.4.2.12). Genes: GPM1_1 (Cantr_03777, A0A367XNU6), GPM1_2 (Cantr_05374, A0A367XT37), GPM1_3 (Cantr_08272, A0A367Y4L1), GPM1_0 (Cantr_03307, A0A367YRX4)
  (2R)-2-phosphoglycerate = (2R)-3-phosphoglycerate [RHEA:15901]
Step 4 of 5: phosphopyruvate hydratase (EC 4.2.1.11). Genes: ENO1_1 (Cantr_10097, A0A367YD91), ENO1_0 (Cantr_02085, A0A367YMT4)
  (2R)-2-phosphoglycerate = phosphoenolpyruvate + H2O [RHEA:10164]
Step 5 of 5: pyruvate kinase (EC 2.7.1.40). Genes: CDC19_1 (Cantr_04142, A0A367XP86), CDC19_0 (Cantr_02942, A0A367YN07)
  pyruvate + ATP = phosphoenolpyruvate + ADP + H(+) [RHEA:18157]

Not placed at a step:
Other members. Genes: GLK1_1 (Cantr_10176, A0A367YDB0), GLK1_0 (Cantr_02059, A0A367YKB7)
